N(7)-methylguanine-tRNA biosynthesis in Arenibacter palladensis

Class: tRNA modification. Proteins placed by automatic annotation (unreviewed entries).

Member: tRNA (guanine(46)-N(7))-methyltransferase (EC 2.1.1.33). Genes: trmB (SAMN03080594_101936, A0A1M4VDF2)
  guanosine(46) in tRNA + S-adenosyl-L-methionine = N(7)-methylguanosine(46) in tRNA + S-adenosyl-L-homocysteine [RHEA:42708]
